# Folate biosynthesis - Lysinibacillus capsici
KEGG pathway lcap00790
Organism: Lysinibacillus capsici (Prokaryotes > Bacteria > Bacilli > Lysinibacillus)
Derived from the reference map by orthology, which does not show that the pathway is active here.
Class: Metabolism > Metabolism of cofactors and vitamins

Tetrahydrofolate biosynthesis, GTP => THF (module M00126, complete in this genome)
1) GTP => Formamidopyrimidine nucleoside triphosphate. GTP + H2O <=> Formamidopyrimidine nucleoside triphosphate (R00428, EC 3.5.4.16). Catalysed by GTP cyclohydrolase IA: folE (ICJ70_17370).
2) Formamidopyrimidine nucleoside triphosphate => 2,5-Diaminopyrimidine nucleoside triphosphate. Formamidopyrimidine nucleoside triphosphate + H2O <=> 2,5-Diaminopyrimidine nucleoside triphosphate + Formate (R05046, EC 3.5.4.16). Catalysed by GTP cyclohydrolase IA: folE.
3) 2,5-Diaminopyrimidine nucleoside triphosphate <=> 2,5-Diamino-6-(5'-triphosphoryl-3',4'-trihydroxy-2'-oxopentyl)-amino-4-oxopyrimidine (R05048, EC 3.5.4.16). Catalysed by GTP cyclohydrolase IA: folE.
4) 2,5-Diamino-6-(5'-triphosphoryl-3',4'-trihydroxy-2'-oxopentyl)-amino-4-oxopyrimidine => 7,8-Dihydroneopterin 3'-triphosphate. 7,8-Dihydroneopterin 3'-triphosphate + H2O <=> 2,5-Diamino-6-(5'-triphosphoryl-3',4'-trihydroxy-2'-oxopentyl)-amino-4-oxopyrimidine (R04639, EC 3.5.4.16). Catalysed by GTP cyclohydrolase IA: folE.
5) 7,8-Dihydroneopterin 3'-triphosphate => Dihydroneopterin phosphate. 7,8-Dihydroneopterin 3'-triphosphate + H2O <=> Dihydroneopterin phosphate + Diphosphate (R04638, EC 3.6.1.67). Catalysed by dihydroneopterin triphosphate diphosphatase: ICJ70_11980.
6) Dihydroneopterin phosphate => 7,8-Dihydroneopterin. Reaction R04621. No gene is listed for this step.
Alternative to steps 5-6: 7,8-Dihydroneopterin 3'-triphosphate => 7,8-Dihydroneopterin. 7,8-Dihydroneopterin 3'-triphosphate + 3 H2O <=> 7,8-Dihydroneopterin + 3 Orthophosphate (R04620, EC 3.1.3.1). Catalysed by alkaline phosphatase: ICJ70_05130.
7) 7,8-Dihydroneopterin => 6-(Hydroxymethyl)-7,8-dihydropterin. 7,8-Dihydroneopterin <=> Glycolaldehyde + 6-(Hydroxymethyl)-7,8-dihydropterin (R03504, EC 4.1.2.25). Catalysed by 7,8-dihydroneopterin aldolase/epimerase/oxygenase: folB (ICJ70_23980).
8) 6-(Hydroxymethyl)-7,8-dihydropterin => 6-Hydroxymethyl-7,8-dihydropterin diphosphate. ATP + 6-(Hydroxymethyl)-7,8-dihydropterin <=> AMP + 6-Hydroxymethyl-7,8-dihydropterin diphosphate (R03503, EC 2.7.6.3). Catalysed by 2-amino-4-hydroxy-6-hydroxymethyldihydropteridine diphosphokinase: folK (ICJ70_23975).
9) From the product of step 7: 6-(Hydroxymethyl)-7,8-dihydropterin => Dihydropteroate. 6-(Hydroxymethyl)-7,8-dihydropterin + 4-Aminobenzoate <=> Dihydropteroate + H2O (R03066, EC 2.5.1.15). Catalysed by dihydropteroate synthase: folP (ICJ70_23985).
10) From the product of step 8: 6-Hydroxymethyl-7,8-dihydropterin diphosphate => Dihydropteroate. 6-Hydroxymethyl-7,8-dihydropterin diphosphate + 4-Aminobenzoate <=> Diphosphate + Dihydropteroate (R03067, EC 2.5.1.15). Catalysed by dihydropteroate synthase: folP.
11) Dihydropteroate => Dihydrofolate. ATP + Dihydropteroate + L-Glutamate <=> ADP + Orthophosphate + Dihydrofolate (R02237, EC 6.3.2.12, 6.3.2.17). Catalysed by dihydrofolate synthase / folylpolyglutamate synthase: ICJ70_07940, ICJ70_07945.
12) Dihydrofolate <=> Tetrahydrofolate. Tetrahydrofolate + NAD+ <=> Dihydrofolate + NADH + H+ (R00936, EC 1.5.1.3). Catalysed by dihydrofolate reductase: ICJ70_13215. Alternatively: Tetrahydrofolate + NADP+ <=> Dihydrofolate + NADPH + H+ (R00939, EC 1.5.1.3). Catalysed by dihydrofolate reductase: ICJ70_13215.

PreQ1 biosynthesis, GTP => 7-Aminomethyl-7-deazaguanine (module M00988, complete in this genome)
1) GTP => Formamidopyrimidine nucleoside triphosphate. Reaction R00428 (folE), as in step 1 of module M00126.
2) Formamidopyrimidine nucleoside triphosphate => 2,5-Diaminopyrimidine nucleoside triphosphate. Reaction R05046 (folE), as in step 2 of module M00126.
3) 2,5-Diaminopyrimidine nucleoside triphosphate => 2,5-Diamino-6-(5'-triphosphoryl-3',4'-trihydroxy-2'-oxopentyl)-amino-4-oxopyrimidine. Reaction R05048 (folE), as in step 3 of module M00126.
4) 2,5-Diamino-6-(5'-triphosphoryl-3',4'-trihydroxy-2'-oxopentyl)-amino-4-oxopyrimidine => 7,8-Dihydroneopterin 3'-triphosphate. Reaction R04639 (folE), as in step 4 of module M00126.
5) 7,8-Dihydroneopterin 3'-triphosphate => 6-Carboxy-5,6,7,8-tetrahydropterin. 7,8-Dihydroneopterin 3'-triphosphate + H2O <=> 6-Carboxy-5,6,7,8-tetrahydropterin + Acetaldehyde + Triphosphate (R09959, EC 4.1.2.50). Catalysed by 6-pyruvoyltetrahydropterin/6-carboxytetrahydropterin synthase: queD (ICJ70_00630).
6) 6-Carboxy-5,6,7,8-tetrahydropterin => 7-Carboxy-7-carbaguanine. 6-Carboxy-5,6,7,8-tetrahydropterin <=> 7-Carboxy-7-carbaguanine + Ammonia (R10002, EC 4.3.99.3). Catalysed by 7-carboxy-7-deazaguanine synthase: queE (ICJ70_00635).
7) 7-Carboxy-7-carbaguanine => 7-Cyano-7-carbaguanine. 2 ATP + Ammonia + 7-Carboxy-7-carbaguanine <=> 2 AMP + 2 Diphosphate + 7-Cyano-7-carbaguanine (R09978, EC 6.3.4.20). Catalysed by 7-cyano-7-deazaguanine synthase: queC (ICJ70_00625).
8) 7-Cyano-7-carbaguanine => 7-Aminomethyl-7-carbaguanine. 7-Aminomethyl-7-carbaguanine + 2 NADP+ <=> 7-Cyano-7-carbaguanine + 2 NADPH + 2 H+ (R07605, EC 1.7.1.13). Catalysed by 7-cyano-7-deazaguanine reductase: queF (ICJ70_00620).

Molybdenum cofactor biosynthesis, GTP => molybdenum cofactor (module M00880, complete in this genome)
1) GTP => (8S)-3',8-Cyclo-7,8-dihydroguanosine 5'-triphosphate. GTP + S-Adenosyl-L-methionine + Reduced acceptor <=> (8S)-3',8-Cyclo-7,8-dihydroguanosine 5'-triphosphate + 5'-Deoxyadenosine + L-Methionine + Acceptor (R09394, EC 4.1.99.22). Catalysed by GTP 3',8-cyclase: moaA (ICJ70_10645).
2) (8S)-3',8-Cyclo-7,8-dihydroguanosine 5'-triphosphate => Precursor Z. (8S)-3',8-Cyclo-7,8-dihydroguanosine 5'-triphosphate + H2O <=> Precursor Z + Diphosphate (R11372, EC 4.6.1.17). Catalysed by cyclic pyranopterin monophosphate synthase: moaC (ICJ70_10650).
3) Precursor Z => Molybdopterin. Precursor Z + 2 Thiocarboxy-[sulfur-carrier protein] <=> Molybdopterin + 2 Sulfur-carrier protein (R09395, EC 2.8.1.12). Catalysed by molybdopterin synthase catalytic subunit: ICJ70_10680.
4) Molybdopterin => Adenylated molybdopterin. ATP + Molybdopterin <=> Diphosphate + Adenylated molybdopterin (R09726, EC 2.7.7.75). Catalysed by molybdopterin adenylyltransferase: ICJ70_10660.
5) Adenylated molybdopterin => Molybdoenzyme molybdenum cofactor. Adenylated molybdopterin + Molybdate <=> Molybdoenzyme molybdenum cofactor + AMP + H2O (R09735, EC 2.10.1.1). Catalysed by molybdopterin molybdotransferase: ICJ70_10670.

Further reactions
GTP => 2,5-Diamino-6-(5-phospho-D-ribosylamino)pyrimidin-4(3H)-one. GTP + 4 H2O <=> Formate + 2,5-Diamino-6-(5-phospho-D-ribosylamino)pyrimidin-4(3H)-one + 2 Orthophosphate (R00425, EC 3.5.4.25). Catalysed by GTP cyclohydrolase II: ICJ70_18055.
7,8-Dihydroneopterin 3'-triphosphate => 6-Pyruvoyltetrahydropterin. 7,8-Dihydroneopterin 3'-triphosphate <=> 6-Pyruvoyltetrahydropterin + Triphosphate (R04286, EC 4.2.3.12). Catalysed by 6-pyruvoyltetrahydropterin/6-carboxytetrahydropterin synthase: queD.
7,8-Dihydroneopterin => 7,8-Dihydroxanthopterin. 7,8-Dihydroneopterin + Oxygen <=> 7,8-Dihydroxanthopterin + Formate + Glycolaldehyde (R11037, EC 1.13.11.81). Catalysed by 7,8-dihydroneopterin aldolase/epimerase/oxygenase: folB.
7,8-Dihydroneopterin <=> 7,8-Dihydromonapterin (R11073, EC 5.1.99.8). Catalysed by 7,8-dihydroneopterin aldolase/epimerase/oxygenase: folB.
Dihydrofolate <=> Folate. Dihydrofolate + NAD+ <=> Folate + NADH + H+ (R02235, EC 1.5.1.3). Catalysed by dihydrofolate reductase: ICJ70_13215.
Folate => Tetrahydrofolate. Tetrahydrofolate + 2 NAD+ <=> Folate + 2 NADH + 2 H+ (R00937, EC 1.5.1.3). Catalysed by dihydrofolate reductase: ICJ70_13215.
Tetrahydrofolate <=> THF-L-glutamate. ATP + Tetrahydrofolate + L-Glutamate <=> ADP + Orthophosphate + THF-L-glutamate (R00942, EC 6.3.2.17). Catalysed by dihydrofolate synthase / folylpolyglutamate synthase: ICJ70_07940, ICJ70_07945.
Folate => Tetrahydrofolate. Tetrahydrofolate + 2 NADP+ <=> Folate + 2 NADPH + 2 H+ (R00940, EC 1.5.1.3). Catalysed by dihydrofolate reductase: ICJ70_13215.
Dihydrofolate <=> Folate. Dihydrofolate + NADP+ <=> Folate + NADPH + H+ (R02236, EC 1.5.1.3). Catalysed by dihydrofolate reductase: ICJ70_13215.
7,8-Dihydrobiopterin => Tetrahydrobiopterin. Tetrahydrobiopterin + NADP+ <=> 7,8-Dihydrobiopterin + NADPH + H+ (R11765, EC 1.5.1.3). Catalysed by dihydrofolate reductase: ICJ70_13215.
Molybdoenzyme molybdenum cofactor => Guanylyl molybdenum cofactor. Molybdoenzyme molybdenum cofactor + GTP <=> Guanylyl molybdenum cofactor + Diphosphate (R11581, EC 2.7.7.77). Catalysed by molybdenum cofactor guanylyltransferase: ICJ70_10655.
4-Amino-4-deoxychorismate => 4-Aminobenzoate. 4-Amino-4-deoxychorismate <=> 4-Aminobenzoate + Pyruvate (R05553, EC 4.1.3.38). Catalysed by 4-amino-4-deoxychorismate lyase: pabC (ICJ70_23990).
Chorismate => 4-Amino-4-deoxychorismate. Chorismate + 2 L-Glutamine + H2O <=> 4-Amino-4-deoxychorismate + 2 L-Glutamate + Ammonia (R12939, EC 2.6.1.123). Catalysed by 4-amino-4-deoxychorismate synthase (2-amino-4-deoxychorismate-forming) component II: pabA (ICJ70_23995); 4-amino-4-deoxychorismate synthase (2-amino-4-deoxychorismate-forming) component I: pabB (ICJ70_24000).
THF-polyglutamate <=> THF-polyglutamate. ATP + THF-polyglutamate(n) + L-Glutamate <=> ADP + Orthophosphate + THF-polyglutamate(n+1) (R04241, EC 6.3.2.17). Catalysed by dihydrofolate synthase / folylpolyglutamate synthase: ICJ70_07940, ICJ70_07945.

Modules complete in this genome
Tetrahydrofolate biosynthesis, GTP => THF (M00126)
Molybdenum cofactor biosynthesis, GTP => molybdenum cofactor (M00880)
PreQ1 biosynthesis, GTP => 7-Aminomethyl-7-deazaguanine (M00988)
